Beta-alanine biosynthesis in Sesamum indicum

Class: Amino-acid biosynthesis. Proteins placed by automatic annotation (unreviewed entries).

Other members. Genes: LOC105158186 (A0A6I9SSB8), LOC105166912 (A0A6I9TN33)
